A KEGG organism pathway
Organism: Magnetospira sp. QH-2 (Prokaryotes > Bacteria > Alphaproteobacteria > Magnetospira)
Projected from a reference pathway through KEGG orthologs, so not all of it need apply to this organism.

[Reaction sequence 1 (genes listed for only part of it)]
1. L-Glutamate => 4-Aminobutanoate. Reaction R00261. No gene is listed for this step.
2. 4-Aminobutanoate <=> Succinate semialdehyde. 4-Aminobutanoate + Pyruvate <=> Succinate semialdehyde + L-Alanine (R10178, EC 2.6.1.96). Catalysed by 4-aminobutyrate---pyruvate transaminase: MGMAQ_1311.
3. Succinate semialdehyde => Succinate. Succinate semialdehyde + NAD+ + H2O <=> Succinate + NADH + H+ (R00713, EC 1.2.1.16). Catalysed by succinate-semialdehyde dehydrogenase / glutarate-semialdehyde dehydrogenase: gabD (MGMAQ_0788), gabD (MGMAQ_3294). Alternatively: Succinate semialdehyde + NADP+ + H2O <=> Succinate + NADPH + H+ (R00714, EC 1.2.1.16, 1.2.1.79). Catalysed by succinate-semialdehyde dehydrogenase / glutarate-semialdehyde dehydrogenase: gabD.

[Further reactions]
Acetyl-CoA <=> Acetoacetyl-CoA. 2 Acetyl-CoA <=> CoA + Acetoacetyl-CoA (R00238, EC 2.3.1.9). Catalysed by acetyl-CoA C-acetyltransferase: phbA (MGMAQ_2135), phbA (MGMAQ_2990).
Acetoacetate <=> (R)-3-Hydroxybutanoate. (R)-3-Hydroxybutanoate + NAD+ <=> Acetoacetate + NADH + H+ (R01361, EC 1.1.1.30). Catalysed by 3-hydroxybutyrate dehydrogenase: MGMAQ_1421.
Acetoacetate => Acetoacetyl-CoA. ATP + Acetoacetate + CoA <=> AMP + Diphosphate + Acetoacetyl-CoA (R01357, EC 6.2.1.16). Catalysed by acetoacetyl-CoA synthetase: acsA (MGMAQ_0559).
Succinate <=> Fumarate. Quinone + Succinate <=> Hydroquinone + Fumarate (R02164, EC 1.3.5.1). Catalysed by succinate dehydrogenase flavoprotein subunit: sdhA (MGMAQ_3189); succinate dehydrogenase iron-sulfur subunit: sdhB (MGMAQ_3190); succinate dehydrogenase cytochrome b subunit: sdhC (MGMAQ_3187); succinate dehydrogenase membrane anchor subunit: sdhD (MGMAQ_3188); succinate dehydrogenase flavoprotein subunit: frdA (MGMAQ_3367); succinate dehydrogenase iron-sulfur subunit: frdB (MGMAQ_3368); succinate dehydrogenase subunit C: frdC (MGMAQ_3369); succinate dehydrogenase subunit D: frdD (MGMAQ_3370).
Pyruvate => (S)-2-Acetolactate. (S)-2-Acetolactate + CO2 <=> 2 Pyruvate (R00226, EC 2.2.1.6). Catalysed by acetolactate synthase I/II/III large subunit: ilvI (MGMAQ_2454); acetolactate synthase I/III small subunit: ilvH (MGMAQ_2453).
Pyruvate => Acetyl-CoA. 2 Reduced ferredoxin + Acetyl-CoA + CO2 + 2 H+ <=> 2 Oxidized ferredoxin + Pyruvate + CoA (R01196, EC 1.2.7.1, 1.2.7.11). Catalysed by pyruvate ferredoxin oxidoreductase alpha subunit: porA (MGMAQ_1745); pyruvate ferredoxin oxidoreductase beta subunit: porB (MGMAQ_1746); pyruvate ferredoxin oxidoreductase gamma subunit: porC (MGMAQ_1744); 2-oxoglutarate/2-oxoacid ferredoxin oxidoreductase subunit alpha: MGMAQ_3001; 2-oxoglutarate/2-oxoacid ferredoxin oxidoreductase subunit beta: MGMAQ_3000.
Butanal => Butanoyl-CoA. Butanal + CoA + NAD+ <=> Butanoyl-CoA + NADH + H+ (R01172, EC 1.2.1.10). Catalysed by acetaldehyde dehydrogenase: MGMAQ_0650.
Crotonoyl-CoA <=> (S)-3-Hydroxybutanoyl-CoA. (S)-3-Hydroxybutanoyl-CoA <=> Crotonoyl-CoA + H2O (R03026, EC 4.2.1.17). Catalysed by enoyl-CoA hydratase: MGMAQ_3940.
(S)-3-Hydroxybutanoyl-CoA <=> Acetoacetyl-CoA. (S)-3-Hydroxybutanoyl-CoA + NAD+ <=> Acetoacetyl-CoA + NADH + H+ (R01975, EC 1.1.1.35). Catalysed by 3-hydroxyacyl-CoA dehydrogenase: MGMAQ_1327.
(S)-3-Hydroxybutanoyl-CoA <=> Acetoacetyl-CoA. (S)-3-Hydroxybutanoyl-CoA + NADP+ <=> Acetoacetyl-CoA + NADPH + H+ (R01976, EC 1.1.1.157). Catalysed by 3-hydroxybutyryl-CoA dehydrogenase: hbd (MGMAQ_2973), hbd (MGMAQ_3094).
(R)-3-Hydroxybutanoyl-CoA <=> Acetoacetyl-CoA. (R)-3-Hydroxybutanoyl-CoA + NADP+ <=> Acetoacetyl-CoA + NADPH + H+ (R01977, EC 1.1.1.36). Catalysed by acetoacetyl-CoA reductase: phbB (MGMAQ_2134), phbB (MGMAQ_2989).
(R)-3-Hydroxybutanoyl-CoA <=> Crotonoyl-CoA. (R)-3-Hydroxybutanoyl-CoA <=> Crotonoyl-CoA + H2O (R03027, EC 4.2.1.55). Catalysed by 3-hydroxybutyryl-CoA dehydratase: phaJ (MGMAQ_0317).
(R)-3-Hydroxybutanoyl-CoA <=> Poly-beta-hydroxybutyrate. n (R)-3-Hydroxybutanoyl-CoA <=> Poly-beta-hydroxybutyrate + n CoA (R04254, EC 2.3.1.304). Catalysed by poly[(R)-3-hydroxyalkanoate] polymerase subunit PhaC: phbC (MGMAQ_1758), MGMAQ_2991.
Glutaconyl-1-CoA => Crotonoyl-CoA. Glutaconyl-1-CoA <=> Crotonoyl-CoA + CO2 (R03028, EC 1.3.8.6, 7.2.4.5). Catalysed by carboxybiotin decarboxylase: MGMAQ_2139; glutaconyl-CoA/methylmalonyl-CoA decarboxylase subunit gamma: MGMAQ_2138.

[Compounds on the reference map, across all species]
Pyruvate; Acetyl-CoA; L-Glutamate; 2-Oxoglutarate; Succinate; Succinyl-CoA; Fumarate; Methanol; Butanoyl-CoA; Acetoacetate; Acetone; Succinate semialdehyde; Butanoic acid; Acetoacetyl-CoA; 4-Aminobutanoate; (S)-3-Hydroxy-3-methylglutaryl-CoA; (R)-Malate; Diacetyl; (R)-Acetoin; Crotonoyl-CoA; 4-Hydroxybutanoic acid; (R)-3-Hydroxybutanoate; (S)-3-Hydroxybutanoyl-CoA; Maleic acid; Butanal; (S)-Acetoin; Propan-2-ol; Vinylacetyl-CoA; Glutaconyl-1-CoA; Butanoylphosphate; 2-Hydroxyglutarate; (R,R)-Butane-2,3-diol; (S,S)-Butane-2,3-diol; 2-Hydroxyglutaryl-CoA; (R)-3-Hydroxybutanoyl-CoA; (R)-3-((R)-3-Hydroxybutanoyloxy)butanoate; (S)-2-Acetolactate; 1-Butanol; Poly-beta-hydroxybutyrate; 3-Butynoate; 3-Butyn-1-al; 3-Butyn-1-ol; 4-Hydroxybutyryl-CoA; Methyl acetate; meso-2,3-Butanediol; Propane; Butane

This pathway is Butanoate metabolism - Magnetospira sp. QH-2.
KEGG pathway magq00650
Class: Metabolism > Carbohydrate metabolism

[Related pathways]
Glycolysis / Gluconeogenesis; Citrate cycle (TCA cycle); Alanine, aspartate and glutamate metabolism; Arginine and proline metabolism; Pyruvate metabolism; Vitamin B6 metabolism
